Nucleotide Metabolism in Porphyromonas crevioricanis ATCC 55563
Subsystem of EMBL GEMs Porphyromonas crevioricanis ATCC 55563, a genome-scale metabolic model of Porphyromonas crevioricanis ATCC 55563. It holds 3 reactions and 3 genes.
The model file names no subsystems; reactions are grouped by the subsystem or pathway that their identifiers have in BiGG, VMH, KEGG or MetaCyc, so a group may be only a fragment of its pathway.

1. Adenylate kinase (Inorganic triphosphate) (ADK2), EC 2.7.4.3
   AMP + Inorganic triphosphate ⇌ ADP + Diphosphate  (cytosol)
   Genes: WP_023938308.1

2. CTP synthase  NH3 (CTPS1), EC 6.3.4.2
   ATP + Ammonium + UTP → ADP + CTP + 2 H+ + Phosphate  (cytosol)
   Genes: WP_042120295.1

3. 5-Methylcytosine aminohydrolase (MCSNAH), EC 3.5.4.1
   H+ + H2O + 5-Methylcytosine ⇌ Ammonium + Thymine  (cytosol)
   Genes: WP_023936343.1

Genes: WP_023938308.1, WP_042120295.1, WP_023936343.1